Citrate cycle (TCA cycle) - Cryptococcus decagattii
KEGG pathway cdec00020
Organism: Cryptococcus decagattii (Eukaryotes > Fungi > Basidiomycetes > Tremellomycetes)
Derived from the reference map by orthology, which does not show that the pathway is active here.
Class: Metabolism > Carbohydrate metabolism

Citrate cycle, first carbon oxidation, oxaloacetate => 2-oxoglutarate (module M00010, complete in this genome)
Step 1: Oxaloacetate + Acetyl-CoA <=> Citrate. Citrate + CoA <=> Acetyl-CoA + H2O + Oxaloacetate (R00351, EC 2.3.3.1). Catalysed by citrate synthase: IAS62_003667 (89990439).
Step 2: Citrate <=> Isocitrate. Citrate <=> cis-Aconitate + H2O (R01325, EC 4.2.1.3). Catalysed by aconitate hydratase: IAS62_000403 (89987179), IAS62_002726 (89989499). Then: Isocitrate <=> cis-Aconitate + H2O (R01900, EC 4.2.1.3). Catalysed by aconitate hydratase: IAS62_000403, IAS62_002726. Alternatively: Citrate <=> Isocitrate (R01324, EC 4.2.1.3). Catalysed by aconitate hydratase: IAS62_000403, IAS62_002726.
Step 3: Isocitrate => 2-Oxoglutarate. Isocitrate + NADP+ <=> Oxalosuccinate + NADPH + H+ (R01899, EC 1.1.1.42). Catalysed by isocitrate dehydrogenase: IAS62_002169 (89988943). Then: Oxalosuccinate <=> 2-Oxoglutarate + CO2 (R00268, EC 1.1.1.42). Catalysed by isocitrate dehydrogenase: IAS62_002169. Alternatively: Isocitrate + NADP+ <=> 2-Oxoglutarate + CO2 + NADPH + H+ (R00267, EC 1.1.1.42). Catalysed by isocitrate dehydrogenase: IAS62_002169. Alternatively: Isocitrate + NAD+ <=> 2-Oxoglutarate + CO2 + NADH + H+ (R00709, EC 1.1.1.41). Catalysed by isocitrate dehydrogenase (NAD+): IAS62_001960 (89988734), IAS62_005293 (89992063).

Pyruvate oxidation, pyruvate => acetyl-CoA (module M00307, complete in this genome)
Step 1: Pyruvate + Thiamin diphosphate => 2-(alpha-Hydroxyethyl)thiamine diphosphate. Pyruvate + Thiamin diphosphate <=> 2-(alpha-Hydroxyethyl)thiamine diphosphate + CO2 (R00014, EC 1.2.4.1). Catalysed by pyruvate dehydrogenase E1 component subunit alpha: IAS62_004169 (89990941); pyruvate dehydrogenase E1 component subunit beta: IAS62_000710 (89987486).
Step 2: 2-(alpha-Hydroxyethyl)thiamine diphosphate + Enzyme N6-(lipoyl)lysine <=> [Dihydrolipoyllysine-residue acetyltransferase] S-acetyldihydrolipoyllysine + Thiamin diphosphate (R03270, EC 1.2.4.1). Catalysed by pyruvate dehydrogenase E1 component subunit alpha: IAS62_004169; pyruvate dehydrogenase E1 component subunit beta: IAS62_000710.
Step 3: [Dihydrolipoyllysine-residue acetyltransferase] S-acetyldihydrolipoyllysine <=> Acetyl-CoA + Enzyme N6-(dihydrolipoyl)lysine. Acetyl-CoA + Enzyme N6-(dihydrolipoyl)lysine <=> CoA + [Dihydrolipoyllysine-residue acetyltransferase] S-acetyldihydrolipoyllysine (R02569, EC 2.3.1.12). Catalysed by pyruvate dehydrogenase E2 component (dihydrolipoyllysine-residue acetyltransferase): IAS62_000421 (89987197).
  Alternative to steps 1-3: Pyruvate => Acetyl-CoA. Pyruvate + CoA + NAD+ <=> Acetyl-CoA + CO2 + NADH + H+ (R00209, EC 1.2.1.104). Catalysed by pyruvate dehydrogenase E1 component subunit alpha: IAS62_004169; pyruvate dehydrogenase E1 component subunit beta: IAS62_000710; dihydrolipoyl dehydrogenase: IAS62_005138 (89991908); pyruvate dehydrogenase E2 component (dihydrolipoyllysine-residue acetyltransferase): IAS62_000421.
Step 4: Enzyme N6-(dihydrolipoyl)lysine <=> Enzyme N6-(lipoyl)lysine. Enzyme N6-(dihydrolipoyl)lysine + NAD+ <=> Enzyme N6-(lipoyl)lysine + NADH + H+ (R07618, EC 1.8.1.4). Catalysed by dihydrolipoyl dehydrogenase: IAS62_005138.

Citrate cycle (TCA cycle, Krebs cycle) (module M00009, partly present)
Step 1: Acetyl-CoA + Oxaloacetate <=> Citrate. Reaction R00351 (IAS62_003667), as in step 1 of module M00010.
Step 2: Citrate <=> Isocitrate. Reaction R01325 (IAS62_000403, IAS62_002726), as in step 2 of module M00010. Then: Reaction R01900 (IAS62_000403, IAS62_002726), as in step 2 of module M00010. Alternatively: Reaction R01324 (IAS62_000403, IAS62_002726), as in step 2 of module M00010.
Step 3: Isocitrate => 2-Oxoglutarate. Reaction R01899 (IAS62_002169), as in step 3 of module M00010. Then: Reaction R00268 (IAS62_002169), as in step 3 of module M00010. Alternatively: Reaction R00267 (IAS62_002169), as in step 3 of module M00010. Alternatively: Reaction R00709 (IAS62_001960, IAS62_005293), as in step 3 of module M00010.
Step 4: 2-Oxoglutarate + Enzyme N6-(lipoyl)lysine => [Dihydrolipoyllysine-residue succinyltransferase] S-succinyldihydrolipoyllysine. 2-Oxoglutarate + Thiamin diphosphate <=> 3-Carboxy-1-hydroxypropyl-ThPP + CO2 (R00621, EC 1.2.4.2). Catalysed by 2-oxoglutarate dehydrogenase E1 component: IAS62_003228 (89990001). Then: 3-Carboxy-1-hydroxypropyl-ThPP + Enzyme N6-(lipoyl)lysine <=> [Dihydrolipoyllysine-residue succinyltransferase] S-succinyldihydrolipoyllysine + Thiamin diphosphate (R03316, EC 1.2.4.2). Catalysed by 2-oxoglutarate dehydrogenase E1 component: IAS62_003228. Alternatively: 2-Oxoglutarate + Enzyme N6-(lipoyl)lysine <=> [Dihydrolipoyllysine-residue succinyltransferase] S-succinyldihydrolipoyllysine + CO2 (R01700, EC 1.2.4.2). Catalysed by 2-oxoglutarate dehydrogenase E1 component: IAS62_003228.
Step 5: [Dihydrolipoyllysine-residue succinyltransferase] S-succinyldihydrolipoyllysine <=> Succinyl-CoA + Enzyme N6-(dihydrolipoyl)lysine. Reaction R02570. No gene is listed for this step.
Step 6: Enzyme N6-(dihydrolipoyl)lysine <=> Enzyme N6-(lipoyl)lysine. Reaction R07618 (IAS62_005138), as in step 4 of module M00307.
Step 7: Succinyl-CoA <=> Succinate. GTP + Succinate + CoA <=> GDP + Orthophosphate + Succinyl-CoA (R00432, EC 6.2.1.4). Catalysed by succinyl-CoA synthetase alpha subunit: IAS62_002777 (89989550); succinyl-CoA synthetase beta subunit: IAS62_001685 (89988459). Alternatively: ITP + Succinate + CoA <=> IDP + Orthophosphate + Succinyl-CoA (R00727, EC 6.2.1.4). Catalysed by succinyl-CoA synthetase alpha subunit: IAS62_002777; succinyl-CoA synthetase beta subunit: IAS62_001685.
Step 8: Succinate <=> Fumarate. Quinone + Succinate <=> Hydroquinone + Fumarate (R02164, EC 1.3.5.1). Catalysed by succinate dehydrogenase (ubiquinone) flavoprotein subunit: IAS62_002425 (89989198); succinate dehydrogenase (ubiquinone) iron-sulfur subunit: IAS62_002916 (89989689); succinate dehydrogenase (ubiquinone) cytochrome b560 subunit: IAS62_003354 (89990127); succinate dehydrogenase (ubiquinone) membrane anchor subunit: IAS62_003130 (89989903).
Step 9: Fumarate <=> (S)-Malate. (S)-Malate <=> Fumarate + H2O (R01082, EC 4.2.1.2). Catalysed by fumarate hydratase, class II: IAS62_001380 (89988155).
Step 10: (S)-Malate <=> Oxaloacetate. (S)-Malate + NAD+ <=> Oxaloacetate + NADH + H+ (R00342, EC 1.1.1.37). Catalysed by malate dehydrogenase: IAS62_002882 (89989655), IAS62_002917 (89989690).

Further reactions
  Acetyl-CoA + Oxaloacetate <=> Citrate. ATP + Citrate + CoA <=> ADP + Orthophosphate + Acetyl-CoA + Oxaloacetate (R00352, EC 2.3.3.8). Catalysed by ATP citrate (pro-S)-lyase: IAS62_000079 (89986855).
  Oxaloacetate => Phosphoenolpyruvate. ATP + Oxaloacetate <=> ADP + Phosphoenolpyruvate + CO2 (R00341, EC 4.1.1.49). Catalysed by phosphoenolpyruvate carboxykinase (ATP): IAS62_002454 (89989227).
  Pyruvate => Oxaloacetate. ATP + Pyruvate + HCO3- <=> ADP + Orthophosphate + Oxaloacetate (R00344, EC 6.4.1.1). Catalysed by pyruvate carboxylase: IAS62_003792 (89990564).

Modules complete in this genome
  Citrate cycle, first carbon oxidation, oxaloacetate => 2-oxoglutarate (M00010)
  Gluconeogenesis, oxaloacetate => fructose-6P (M00003)
  Pyruvate oxidation, pyruvate => acetyl-CoA (M00307)
